A KEGG organism pathway
Organism: Tepidanaerobacter acetatoxydans Re1 (Prokaryotes > Bacteria > Clostridia > Tepidanaerobacter)
Projected from a reference pathway through KEGG orthologs, so not all of it need apply to this organism.

Reactions:
Benzoyl phosphate => Benzoate. Benzoyl phosphate + H2O <=> Benzoate + Orthophosphate (R01421, EC 3.6.1.7). Catalysed by acylphosphatase: TepRe1_1162.
Benzamide => Benzoate. Benzamide + H2O <=> Benzoate + Ammonia (R05590, EC 3.5.1.4). Catalysed by amidase: TepRe1_0538.

Compounds on the reference map, across all species:
Catechol; Anthranilate; Phenol; 4-Hydroxybenzoate; Benzoate; 2,3-Dihydroxybenzoate; 3,4-Dihydroxybenzoate; Benzaldehyde; Aniline; p-Benzoquinone; Benzoyl-CoA; Hydroquinone; 4-Aminobenzoate; 3-Hydroxyanthranilate; 4-Hydroxybenzaldehyde; 4-Hydroxy-3-methoxy-benzaldehyde; 4-Nitrophenol; Crotonoyl-CoA; 1,2,3-Trihydroxybenzene; (S)-3-Hydroxybutanoyl-CoA; Gallate; o-Methoxyphenol; (R)-Mandelate; (S)-Mandelate; 2-Aminophenol; alpha-Oxo-benzeneacetic acid; Phloroglucinol; 2-Maleylacetate; 4-Nitrocatechol; Anthraniloyl-CoA; 4-Hydroxyaniline; Hydroxylaminobenzene; Phenolic phosphate; Benzene-1,2,4-triol; 4-Hydroxybenzoyl-CoA; (S)-4-Hydroxymandelate; 4-Nitrophenyl phosphate; 4-Hydroxyphenylglyoxylate; 2-Pyrone-4,6-dicarboxylate; 2-Aminomuconate semialdehyde; (1E)-4-Oxobut-1-ene-1,2,4-tricarboxylate; 4-Carboxy-2-hydroxymuconate semialdehyde; 2-Amino-5-oxocyclohex-1-enecarbonyl-CoA; 3-O-Methylgallate; Benzoyl phosphate; Vanillyl alcohol; 4-Aminobenzenesulfonate; Terephthalate; Parathion; Aminoparathion; Paraoxon; Diethylthiophosphoric acid; Diethylphosphoric acid; Vanillate; 4-Carboxy-4'-sulfoazobenzene; 4-Sulfocatechol; 3-Sulfomuconate; 4-Sulfolactone; Dihydrophloroglucinol; Nitrobenzene; Nitrosobenzene; 2-Hydroxy-1,4-benzoquinone; (R)-Mandelamide; 1,4-Cyclohexanedione; Benzonitrile; Benzamide; Syringic acid; 3-Nitrophenol; 3-Hydroxyaminophenol; Aminohydroquinone; Phenylboronic acid; o-Nitrobenzoate; o-Hydroxylaminobenzoate; Cyclopropanecarboxylate; Cyclopropanecarboxyl-CoA; 3-Hydroxy-5-oxohexanoate; 3-Hydroxy-5-oxohexanoyl-CoA; Thiobenzamide; Thiobenzamide S-oxide; Thiobenzamide S,S-dioxide; 5-Carboxyvanillic acid; 4-Carboxy-2-hydroxy-6-methoxy-6-oxohexa-2,4-dienoate; 5,5'-Dehydrodivanillate; 2,2',3-Trihydroxy-3'-methoxy-5,5'-dicarboxybiphenyl; 4-[2-(5-Carboxy-2-hydroxy-3-methoxyphenyl)-2-oxoethylidene]-2-hydroxy-2-pentenedioate; 4-Aminocatechol

The pathway described above: Aminobenzoate degradation - Tepidanaerobacter acetatoxydans Re1
KEGG pathway tep00627
Class: Metabolism > Xenobiotics biodegradation and metabolism

Related pathways:
Benzoate degradation; Tryptophan metabolism
